Pyrimidine synthesis in Blautia wexlerae ERR2230049
Subsystem of AGORA2 Blautia wexlerae ERR2230049, a genome-scale metabolic model of Blautia wexlerae ERR2230049, version 2.01. It holds 12 reactions and 19 genes.

reaction | equation | compartment | EC | gene rule | PMID
Carbamoyl-Phosphate Synthase (Glutamine-Hydrolysing) | 2 ATP + L-glutamine + H2O + Bicarbonate -> 2 ADP + Carbamoyl phosphate + L-glutamate + 2 H+ + phosphate | cytosol | 6.3.5.5 | ERR2230049.contigs.RAST.CDS.3443 and ERR2230049.contigs.RAST.CDS.3442 | -
aspartate carbamoyltransferase | L-aspartate + Carbamoyl phosphate -> N-Carbamoyl-L-aspartate + H+ + phosphate | cytosol | 2.1.3.2 | ERR2230049.contigs.RAST.CDS.3627 or ERR2230049.contigs.RAST.CDS.3628 | -
Dihydroorotase | (S)-dihydroorotate + H2O <-> N-Carbamoyl-L-aspartate + H+ | cytosol | 3.5.2.3 | ERR2230049.contigs.RAST.CDS.1509 | -
CTP Synthase (Glutamine) | ATP + L-glutamine + H2O + UTP -> ADP + CTP + L-glutamate + 2 H+ + phosphate | cytosol | 6.3.4.2 | ERR2230049.contigs.RAST.CDS.487 | -
dihydoorotic acid dehydrogenase (quinone8) | (S)-dihydroorotate + Ubiquinone-8 -> Orotate + Ubiquinol-8 | cytosol | 1.3.5.2 | ERR2230049.contigs.RAST.CDS.1512 and ERR2230049.contigs.RAST.CDS.1511 | -
Orotidine-5-phosphate pyrophosphate phosphoribosyltransferase | Orotate + 5-Phospho-alpha-D-ribose 1-diphosphate -> Orotidine 5-phosphate + Diphosphate | cytosol | 2.4.2.10 | ERR2230049.contigs.RAST.CDS.1513 | -
Orotidine-5-Phosphate Decarboxylase | H+ + Orotidine 5-phosphate -> CO2 + UMP | cytosol | 4.1.1.23 | ERR2230049.contigs.RAST.CDS.1510 | -
dihydroorotic acid (menaquinone-8) | (S)-dihydroorotate + Menaquinone 8 -> Menaquinol 8 + Orotate | cytosol | 1.3.5.2 | ERR2230049.contigs.RAST.CDS.1511 and ERR2230049.contigs.RAST.CDS.1512 | -
Uridine Kinase (ATP:Uridine) | ATP + Uridine -> ADP + H+ + UMP | cytosol | 2.7.1.213, 2.7.1.48 | ERR2230049.contigs.RAST.CDS.138 | -
uridine kinase (GTP:Uridine) | GTP + Uridine -> GDP + H+ + UMP | cytosol | 2.7.1.48 | ERR2230049.contigs.RAST.CDS.138 | -
uridine kinase (ITP:Uridine) | ITP(3-) + Uridine -> H+ + IDP(3-) + UMP | cytosol | 2.7.1.48 | ERR2230049.contigs.RAST.CDS.138 | -
yUMP synthetase | alpha-D-Ribose 5-phosphate + uracil <-> H2O + Pseudouridine 5-phosphate | cytosol | 4.2.1.70 | (ERR2230049.contigs.RAST.CDS.513 and (ERR2230049.contigs.RAST.CDS.3599 or ERR2230049.contigs.RAST.CDS.2457)) or (ERR2230049.contigs.RAST.CDS.820 and ERR2230049.contigs.RAST.CDS.768 and (ERR2230049.contigs.RAST.CDS.2424 or ERR2230049.contigs.RAST.CDS.1836 or ERR2230049.contigs.RAST.CDS.2261) and unknown genes | -